Coenzyme metabolism > tetrapyrrole biosynthesis > uroporphyrinogen III formation > porphobilinogen synthase
Lotus japonicus, MapMan bin assignment (MapMan store resource 543)

Identifier: 7.12.2.1
Parent bin: Coenzyme metabolism > tetrapyrrole biosynthesis > uroporphyrinogen III formation

Genes assigned to this bin (1):
- lotjagi1g1v0262300
